One subsystem of Gut microbiome atlas model msp_0971, a genome-scale metabolic model of Bacteroides sartorii (metagenomic species pangenome msp_0971): 3 reactions.
The model file names no subsystems; reactions are grouped by the subsystem or pathway that their identifiers have in BiGG, VMH, KEGG or MetaCyc, so a group may be only a fragment of its pathway.

1. 3-Fumarylpyruvate acylhydrolase, EC 3.7.1.5
   H2O + 3-Fumarylpyruvate → Pyruvate + H+ + Fumarate  (cytosol)

2. rxn01203, EC 4.1.2.-
   2,4-Dihydroxyhept-2-enedioate → Pyruvate + 4-Oxobutanoate  (cytosol)

3. 4-Hydroxyphenylacetate:CoA ligase (AMP-forming), EC 6.2.1.30, 6.2.1.-
   ATP + CoA + H+ + 4-Hydroxyphenylacetate → PPi + AMP + 4-Hydroxyphenylacetyl-CoA  (cytosol)

Subsystem: Tyrosine metabolism